# Selenocompound metabolism - Halalkaliarchaeum desulfuricum
KEGG pathway hdf00450
Organism: Halalkaliarchaeum desulfuricum (Prokaryotes > Archaea > Methanobacteriota > Halalkaliarchaeum)
Projected from a reference pathway through KEGG orthologs, so not all of it need apply to this organism.
Class: Metabolism > Metabolism of other amino acids

Reactions:
* L-Selenocysteine => L-Alanine + Hydrogen selenide. L-Selenocysteine + Reduced acceptor <=> Hydrogen selenide + L-Alanine + Acceptor (R03599, EC 4.4.1.16). Catalysed by cysteine desulfurase / selenocysteine lyase: sufS (AArcSl_1731).
* Hydrogen selenide => Selenophosphoric acid. ATP + Hydrogen selenide + H2O <=> AMP + Selenophosphoric acid + Orthophosphate (R03595, EC 2.7.9.3). Catalysed by selenide, water dikinase: selD (AArcSl_2495).
* Se-Methyl-L-selenocysteine => Methaneselenol. Se-Methyl-L-selenocysteine + H2O <=> Pyruvate + Ammonia + Methaneselenol (R09366, EC 4.4.1.1). Catalysed by cystathionine gamma-lyase: metB (AArcSl_0322), AArcSl_1835.
* Selenohomocysteine => L-Selenomethionine. Selenohomocysteine + 5-Methyltetrahydropteroyltri-L-glutamate <=> L-Selenomethionine + Tetrahydropteroyltri-L-glutamate (R09365, EC 2.1.1.13, 2.1.1.14). Catalysed by 5-methyltetrahydrofolate--homocysteine methyltransferase: metH2 (AArcSl_2535); 5-methyltetrahydropteroyltriglutamate--homocysteine methyltransferase: metE (AArcSl_0456), metE2 (AArcSl_0741), metE3 (AArcSl_0920).
* L-Selenomethionine => Methaneselenol. L-Selenomethionine + H2O <=> Methaneselenol + Ammonia + 2-Oxobutanoate (R04770, EC 4.4.1.1). Catalysed by cystathionine gamma-lyase: metB, AArcSl_1835.
* L-Selenomethionine => Selenomethionyl-tRNA(Met). ATP + L-Selenomethionine + tRNA(Met) <=> AMP + Diphosphate + Selenomethionyl-tRNA(Met) (R04773, EC 6.1.1.10). Catalysed by methionyl-tRNA synthetase: metG (AArcSl_2001).
* Selenite => Hydrogen selenide. Hydrogen selenide + 3 NADP+ + 3 H2O <=> Selenite + 3 NADPH + 5 H+ (R03596, EC 1.8.1.9). Catalysed by thioredoxin reductase (NADPH): trxB (AArcSl_0188), trxB2 (AArcSl_1022).
* Methylselenic acid => Methaneselenol. 2 NADPH + 2 H+ + Methylselenic acid <=> 2 NADP+ + 2 H2O + Methaneselenol (R09372, EC 1.8.1.9). Catalysed by thioredoxin reductase (NADPH): trxB, trxB2.
